MapMan bin: Protein homeostasis > ubiquitin-proteasome system > ubiquitin-fold protein conjugation > SUMO conjugation (sumoylation) > SUMO chain-forming-ligase E4 enzyme (PIAL)
Species: Quercus lobata
Database: MapMan bin assignment (PLAZA 5.0)
Identifier: 19.2.2.2.5
Parent bin: Protein homeostasis > ubiquitin-proteasome system > ubiquitin-fold protein conjugation > SUMO conjugation (sumoylation)

Genes assigned to this bin (2):
- LOC115987883 (E4 SUMO-protein ligase PIAL2-like)
- QL02p033293
